L-leucine biosynthesis in Trichoderma asperellum CBS 433.97

Class: Amino-acid biosynthesis. Proteins placed by automatic annotation (unreviewed entries).

Sub-pathway: L-leucine from 3-methyl-2-oxobutanoate
Step 2 of 4: 3-isopropylmalate dehydratase (EC 4.2.1.33). Genes: M441DRAFT_54816 (A0A2T3ZLW8)
  (2R,3S)-3-isopropylmalate = (2S)-2-isopropylmalate [RHEA:32287]
Step 3 of 4: 3-isopropylmalate dehydrogenase (EC 1.1.1.85). Genes: M441DRAFT_32885 (A0A2T3ZN45)
  (2R,3S)-3-isopropylmalate + NAD(+) = 4-methyl-2-oxopentanoate + CO2 + NADH [RHEA:32271]
